Organism: Rattus norvegicus (translated from human by orthology)

Regulation collected from pathway and interaction resources:
Nedd4 activates [this gene product] [SIGNOR; PMID 18772139]
E2f4 regulates transcription of [this gene product] [HTRIdb; PMID 17531812]
Binding partners, no direction known: A0A8I5ZUR0 [HPRD, SPIKE; PMID 9733768, 16713569]; Ap1b1 [HINT, HuRI; PMID 33961781]; Rabep1 [HINT, HPRD, Lit-BM-17, SPIKE; PMID 12505986, 14665628, 16713569]; Synrg [HINT, HPRD, SPIKE; PMID 10814529, 33961781, 10477754, 16713569]; Xrn1 [HPRD, SPIKE; PMID 15231747, 16713569]

Target: Jph4
Identifier: D3ZGW2